MapMan bin: RNA biosynthesis > RNA polymerase II-dependent transcription > transcription initiation > TFIIa basal transcription factor heterodimer > small subunit
Species: Hordeum vulgare
Database: MapMan bin assignment (PLAZA 5.0)
Identifier: 15.3.3.1.2
Parent bin: RNA biosynthesis > RNA polymerase II-dependent transcription > transcription initiation > TFIIa basal transcription factor heterodimer

Genes assigned to this bin (4):
- Horvu_MOREX_1H01G024200
- Horvu_MOREX_3H01G141000
- Horvu_MOREX_3H01G703800
- Horvu_MOREX_3H01G703900
